EMBL GEMs Microbacterium barkeri 2011 R4: Glycerophospholipid metabolism
Organism: Microbacterium barkeri 2011 R4
108 reactions and 13 genes.
The model file names no subsystems; reactions are grouped by the subsystem or pathway that their identifiers have in BiGG, VMH, KEGG or MetaCyc, so a group may be only a fragment of its pathway.

1. 2-acyl-glycerophospho-ethanolamine acyltransferase (n-C18:1) (2AGPEAT181)
   2-Acyl-sn-glycero-3-phosphoethanolamine (n-C18:1) + ATP + Octadecenoate (n-C18:1) → AMP + Phosphatidylethanolamine (dioctadec-11-enoyl, n-C18:1) + Diphosphate  (cytosol)

2. Lysophospholipase L2 (2-acylglycerophosphotidate, n-C12:0) (LPLIPAL2A120), EC 3.1.1.5
   2-dodecanoyl-sn-glycerol 3-phosphate + H2O → Dodecanoate (n-C12:0) + Glycerol 3-phosphate + 2 H+  (cytosol)

3. 2-acyl-glycerophospho-ethanolamine acyltransferase (n-C12:0) (2AGPEAT120)
   2-Acyl-sn-glycero-3-phosphoethanolamine (n-C12:0) + ATP + Dodecanoate (n-C12:0) → AMP + Phosphatidylethanolamine (didodecanoyl, n-C12:0) + Diphosphate  (cytosol)

4. Glycerol-3-phosphate acyltransferase (C12:0) (G3PAT120), EC 2.3.1.15
   Dodecanoyl-ACP (n-C12:0ACP) + Glycerol 3-phosphate → 1-dodecanoyl-sn-glycerol 3-phosphate + Acyl carrier protein  (cytosol)

5. 1-tetradecanoyl-sn-glycerol 3-phosphate O-acyltransferase (n-C12:0) (AGPAT120), EC 2.3.1.51
   1-dodecanoyl-sn-glycerol 3-phosphate + Dodecanoyl-ACP (n-C12:0ACP) → Acyl carrier protein + 1,2-didodecanoyl-sn-glycerol 3-phosphate  (cytosol)
   Genes: WP_040568863.1

6. CDP-diacylglycerol synthetase (n-C12:0) (DASYN120), EC 2.7.7.41
   CTP + H+ + 1,2-didodecanoyl-sn-glycerol 3-phosphate → CDP-1,2-didodecanoylglycerol + Diphosphate  (cytosol)

7. Phosphatidylglycerol synthase (n-C12:0) (PGSA120), EC 2.7.8.5
   CDP-1,2-didodecanoylglycerol + Glycerol 3-phosphate → CMP + H+ + Phosphatidylglycerophosphate (didodecanoyl, n-C12:0)  (cytosol)

8. Phosphatidylglycerol phosphate phosphatase (n-C14:0) (PGPP120), EC 3.1.3.27
   H2O + Phosphatidylglycerophosphate (didodecanoyl, n-C12:0) → Phosphatidylglycerol (didodecanoyl, n-C12:0) + Phosphate  (cytosol)
   Genes: WP_069188211.1

9. Phosphatidate phosphatase (n-C12:0) (PAPA120)
   H2O + 1,2-didodecanoyl-sn-glycerol 3-phosphate → 1,2-Diacyl-sn-glycerol (didodecanoyl, n-C12:0) + Phosphate  (cytosol)
   Genes: WP_069188211.1

10. Diacylglycerol kinase (n-C12:0) (DAGK120)
   1,2-Diacyl-sn-glycerol (didodecanoyl, n-C12:0) + ATP → ADP + H+ + 1,2-didodecanoyl-sn-glycerol 3-phosphate  (cytosol)
   Genes: WP_017204690.1

11. Glycerol-3-phosphate acyltransferase (C14:0) (G3PAT140), EC 2.3.1.15
   Glycerol 3-phosphate + Myristoyl-ACP (n-C14:0ACP) → 1-tetradecanoyl-sn-glycerol 3-phosphate + Acyl carrier protein  (cytosol)

12. 1-tetradecanoyl-sn-glycerol 3-phosphate O-acyltransferase (n-C14:0) (AGPAT140), EC 2.3.1.51
   1-tetradecanoyl-sn-glycerol 3-phosphate + Myristoyl-ACP (n-C14:0ACP) → Acyl carrier protein + 1,2-ditetradecanoyl-sn-glycerol 3-phosphate  (cytosol)
   Genes: WP_040568863.1

13. CDP-diacylglycerol synthetase (n-C14:0) (DASYN140), EC 2.7.7.41
   CTP + H+ + 1,2-ditetradecanoyl-sn-glycerol 3-phosphate → CDP-1,2-ditetradecanoylglycerol + Diphosphate  (cytosol)

14. Phosphatidylglycerol synthase (n-C14:0) (PGSA140)
   CDP-1,2-ditetradecanoylglycerol + Glycerol 3-phosphate → CMP + H+ + Phosphatidylglycerophosphate (ditetradecanoyl, n-C14:0)  (cytosol)

15. Phosphatidylglycerol phosphate phosphatase (n-C14:0) (PGPP140)
   H2O + Phosphatidylglycerophosphate (ditetradecanoyl, n-C14:0) → Phosphatidylglycerol (ditetradecanoyl, n-C14:0) + Phosphate  (cytosol)
   Genes: WP_069188211.1

16. Phosphatidylserine syntase (n-C14:0) (PSSA140)
   CDP-1,2-ditetradecanoylglycerol + L-Serine → CMP + H+ + Phosphatidylserine (ditetradecanoyl, n-C14:0)  (cytosol)

17. Phosphatidylserine decarboxylase (n-C14:0) (PSD140)
   H+ + Phosphatidylserine (ditetradecanoyl, n-C14:0) → CO2 + Phosphatidylethanolamine (ditetradecanoyl, n-C14:0)  (cytosol)

18. Phosphatidate phosphatase (n-C14:0) (PAPA140)
   H2O + 1,2-ditetradecanoyl-sn-glycerol 3-phosphate → 1,2-Diacyl-sn-glycerol (ditetradecanoyl, n-C14:0) + Phosphate  (cytosol)
   Genes: WP_069188211.1

19. Diacylglycerol kinase (n-C14:0) (DAGK140)
   1,2-Diacyl-sn-glycerol (ditetradecanoyl, n-C14:0) + ATP → ADP + H+ + 1,2-ditetradecanoyl-sn-glycerol 3-phosphate  (cytosol)
   Genes: WP_017204690.1

20. Glycerol-3-phosphate acyltransferase (C14:1) (G3PAT141), EC 2.3.1.15
   Glycerol 3-phosphate + Cis-tetradec-7-enoyl-[acyl-carrier protein] (n-C14:1) → 1-tetradec-7-enoyl-sn-glycerol 3-phosphate + Acyl carrier protein  (cytosol)

21. 1-tetradec-7-enoyl-sn-glycerol 3-phosphate O-acyltransferase (n-C14:1) (AGPAT141), EC 2.3.1.51
   1-tetradec-7-enoyl-sn-glycerol 3-phosphate + Cis-tetradec-7-enoyl-[acyl-carrier protein] (n-C14:1) → Acyl carrier protein + 1,2-ditetradec-7-enoyl-sn-glycerol 3-phosphate  (cytosol)
   Genes: WP_040568863.1

22. CDP-diacylglycerol synthetase (n-C14:1) (DASYN141), EC 2.7.7.41
   CTP + H+ + 1,2-ditetradec-7-enoyl-sn-glycerol 3-phosphate → CDP-1,2-ditetradec-7-enoylglycerol + Diphosphate  (cytosol)

23. Phosphatidylglycerol synthase (n-C14:1) (PGSA141)
   CDP-1,2-ditetradec-7-enoylglycerol + Glycerol 3-phosphate → CMP + H+ + Phosphatidylglycerophosphate (ditetradec-7-enoyl, n-C14:1)  (cytosol)

24. Phosphatidylglycerol phosphate phosphatase (n-C14:1) (PGPP141)
   H2O + Phosphatidylglycerophosphate (ditetradec-7-enoyl, n-C14:1) → Phosphatidylglycerol (ditetradec-7-enoyl, n-C14:1) + Phosphate  (cytosol)
   Genes: WP_069188211.1

25. Phosphatidate phosphatase (n-C14:1) (PAPA141)
   H2O + 1,2-ditetradec-7-enoyl-sn-glycerol 3-phosphate → 1,2-Diacyl-sn-glycerol (ditetradec-7-enoyl, n-C14:1) + Phosphate  (cytosol)
   Genes: WP_069188211.1

26. Diacylglycerol kinase (n-C14:1) (DAGK141)
   1,2-Diacyl-sn-glycerol (ditetradec-7-enoyl, n-C14:1) + ATP → ADP + H+ + 1,2-ditetradec-7-enoyl-sn-glycerol 3-phosphate  (cytosol)
   Genes: WP_017204690.1

27. Glycerol-3-phosphate acyltransferase (C16:0) (G3PAT160), EC 2.3.1.15
   Glycerol 3-phosphate + Palmitoyl-ACP (n-C16:0ACP) → 1-hexadecanoyl-sn-glycerol 3-phosphate + Acyl carrier protein  (cytosol)

28. 1-hexadecanoyl-sn-glycerol 3-phosphate O-acyltransferase (n-C16:0) (AGPAT160), EC 2.3.1.51
   1-hexadecanoyl-sn-glycerol 3-phosphate + Palmitoyl-ACP (n-C16:0ACP) → Acyl carrier protein + 1,2-dihexadecanoyl-sn-glycerol 3-phosphate  (cytosol)
   Genes: WP_017202860.1 or WP_040568863.1

29. CDP-diacylglycerol synthetase (n-C16:0) (DASYN160), EC 2.7.7.41
   CTP + H+ + 1,2-dihexadecanoyl-sn-glycerol 3-phosphate → CDP-1,2-dihexadecanoylglycerol + Diphosphate  (cytosol)
   Genes: WP_083512999.1

30. Phosphatidylglycerol synthase (n-C16:0) (PGSA160), EC 2.7.8.5
   CDP-1,2-dihexadecanoylglycerol + Glycerol 3-phosphate → CMP + H+ + Phosphatidylglycerophosphate (dihexadecanoyl, n-C16:0)  (cytosol)
   Genes: WP_017204406.1

31. Phosphatidylglycerol phosphate phosphatase (n-C16:0) (PGPP160), EC 3.1.3.27
   H2O + Phosphatidylglycerophosphate (dihexadecanoyl, n-C16:0) → Phosphatidylglycerol (dihexadecanoyl, n-C16:0) + Phosphate  (cytosol)
   Genes: WP_069188211.1

32. Phosphatidylserine syntase (n-C16:0) (PSSA160), EC 2.7.8.8
   CDP-1,2-dihexadecanoylglycerol + L-Serine → CMP + H+ + Phosphatidylserine (dihexadecanoyl, n-C16:0)  (cytosol)

33. Phosphatidylserine decarboxylase (n-C16:0) (PSD160), EC 4.1.1.65
   H+ + Phosphatidylserine (dihexadecanoyl, n-C16:0) → CO2 + Phosphatidylethanolamine (dihexadecanoyl, n-C16:0)  (cytosol)

34. Phosphatidate phosphatase (n-C16:0) (PAPA160), EC 3.1.3.4
   H2O + 1,2-dihexadecanoyl-sn-glycerol 3-phosphate → 1,2-Diacyl-sn-glycerol (dihexadecanoyl, n-C16:0) + Phosphate  (cytosol)
   Genes: WP_069188211.1

35. Diacylglycerol kinase (n-C16:0) (DAGK160), EC 2.7.1.107
   1,2-Diacyl-sn-glycerol (dihexadecanoyl, n-C16:0) + ATP → ADP + H+ + 1,2-dihexadecanoyl-sn-glycerol 3-phosphate  (cytosol)
   Genes: WP_017204690.1

36. Glycerol-3-phosphate acyltransferase (C16:1) (G3PAT161), EC 2.3.1.15
   Glycerol 3-phosphate + Cis-hexadec-9-enoyl-[acyl-carrier protein] (n-C16:1) → 1-hexadec-9-enoyl-sn-glycerol 3-phosphate + Acyl carrier protein  (cytosol)

37. 1-hexadec-7-enoyl-sn-glycerol 3-phosphate O-acyltransferase (n-C16:1) (AGPAT161), EC 2.3.1.51
   1-hexadec-9-enoyl-sn-glycerol 3-phosphate + Cis-hexadec-9-enoyl-[acyl-carrier protein] (n-C16:1) → Acyl carrier protein + 1,2-dihexadec-9-enoyl-sn-glycerol 3-phosphate  (cytosol)
   Genes: WP_040568863.1

38. CDP-diacylglycerol synthetase (n-C16:1) (DASYN161), EC 2.7.7.41
   CTP + H+ + 1,2-dihexadec-9-enoyl-sn-glycerol 3-phosphate → CDP-1,2-dihexadec-9-enoylglycerol + Diphosphate  (cytosol)

39. Phosphatidylglycerol synthase (n-C16:1) (PGSA161), EC 2.7.8.5
   CDP-1,2-dihexadec-9-enoylglycerol + Glycerol 3-phosphate → CMP + H+ + Phosphatidylglycerophosphate (dihexadec-9-enoyl, n-C16:1)  (cytosol)

40. Phosphatidylglycerol phosphate phosphatase (n-C16:1) (PGPP161), EC 3.1.3.27
   H2O + Phosphatidylglycerophosphate (dihexadec-9-enoyl, n-C16:1) → Phosphatidylglycerol (dihexadec-9-enoyl, n-C16:1) + Phosphate  (cytosol)
   Genes: WP_069188211.1

41. Phosphatidylserine syntase (n-C16:1) (PSSA161), EC 2.7.8.8
   CDP-1,2-dihexadec-9-enoylglycerol + L-Serine → CMP + H+ + Phosphatidylserine (dihexadec-9-enoyl, n-C16:1)  (cytosol)

42. Phosphatidylserine decarboxylase (n-C16:1) (PSD161), EC 4.1.1.65
   H+ + Phosphatidylserine (dihexadec-9-enoyl, n-C16:1) → CO2 + Phosphatidylethanolamine (dihexadec-9enoyl, n-C16:1)  (cytosol)

43. Phosphatidate phosphatase (n-C16:1) (PAPA161)
   H2O + 1,2-dihexadec-9-enoyl-sn-glycerol 3-phosphate → 1,2-Diacyl-sn-glycerol (dihexadec-9-enoyl, n-C16:1) + Phosphate  (cytosol)
   Genes: WP_069188211.1

44. Diacylglycerol kinase (n-C16:1) (DAGK161)
   1,2-Diacyl-sn-glycerol (dihexadec-9-enoyl, n-C16:1) + ATP → ADP + H+ + 1,2-dihexadec-9-enoyl-sn-glycerol 3-phosphate  (cytosol)
   Genes: WP_017204690.1

45. Glycerol-3-phosphate acyltransferase (C18:0) (G3PAT180), EC 2.3.1.15
   Glycerol 3-phosphate + Octadecanoyl-ACP (n-C18:0ACP) → 1-octadecanoyl-sn-glycerol 3-phosphate + Acyl carrier protein  (cytosol)

46. 1-octadecanoyl-sn-glycerol 3-phosphate O-acyltransferase (n-C18:0) (AGPAT180), EC 2.3.1.51
   1-octadecanoyl-sn-glycerol 3-phosphate + Octadecanoyl-ACP (n-C18:0ACP) → Acyl carrier protein + 1,2-dioctadecanoyl-sn-glycerol 3-phosphate  (cytosol)
   Genes: WP_040568863.1

47. CDP-diacylglycerol synthetase (n-C18:0) (DASYN180), EC 2.7.7.41
   CTP + H+ + 1,2-dioctadecanoyl-sn-glycerol 3-phosphate → CDP-1,2-dioctadecanoylglycerol + Diphosphate  (cytosol)

48. Phosphatidylglycerol synthase (n-C18:0) (PGSA180), EC 2.7.8.5
   CDP-1,2-dioctadecanoylglycerol + Glycerol 3-phosphate → CMP + H+ + Phosphatidylglycerophosphate (dioctadecanoyl, n-C18:0)  (cytosol)

49. Phosphatidylglycerol phosphate phosphatase (n-C18:0) (PGPP180), EC 3.1.3.27
   H2O + Phosphatidylglycerophosphate (dioctadecanoyl, n-C18:0) → Phosphatidylglycerol (dioctadecanoyl, n-C18:0) + Phosphate  (cytosol)
   Genes: WP_069188211.1

50. Phosphatidylserine syntase (n-C18:0) (PSSA180), EC 2.7.8.8
   CDP-1,2-dioctadecanoylglycerol + L-Serine → CMP + H+ + Phosphatidylserine (dioctadecanoyl, n-C18:0)  (cytosol)

51. Phosphatidylserine decarboxylase (n-C18:0) (PSD180), EC 4.1.1.65
   H+ + Phosphatidylserine (dioctadecanoyl, n-C18:0) → CO2 + Phosphatidylethanolamine (dioctadecanoyl, n-C18:0)  (cytosol)

52. Phosphatidate phosphatase (n-C18:0) (PAPA180)
   H2O + 1,2-dioctadecanoyl-sn-glycerol 3-phosphate → 1,2-Diacyl-sn-glycerol (dioctadecanoyl, n-C18:0) + Phosphate  (cytosol)
   Genes: WP_069188211.1

53. Diacylglycerol kinase (n-C18:0) (DAGK180)
   1,2-Diacyl-sn-glycerol (dioctadecanoyl, n-C18:0) + ATP → ADP + H+ + 1,2-dioctadecanoyl-sn-glycerol 3-phosphate  (cytosol)
   Genes: WP_017204690.1

54. Glycerol-3-phosphate acyltransferase (C18:1) (G3PAT181), EC 2.3.1.15
   Glycerol 3-phosphate + Cis-octadec-11-enoyl-[acyl-carrier protein] (n-C18:1) → 1-octadec-11-enoyl-sn-glycerol 3-phosphate + Acyl carrier protein  (cytosol)

55. 1-octadec-7-enoyl-sn-glycerol 3-phosphate O-acyltransferase (n-C18:1) (AGPAT181), EC 2.3.1.51
   1-octadec-11-enoyl-sn-glycerol 3-phosphate + Cis-octadec-11-enoyl-[acyl-carrier protein] (n-C18:1) → Acyl carrier protein + 1,2-dioctadec-11-enoyl-sn-glycerol 3-phosphate  (cytosol)
   Genes: WP_040568863.1

56. CDP-diacylglycerol synthetase (n-C18:1) (DASYN181), EC 2.7.7.41
   CTP + H+ + 1,2-dioctadec-11-enoyl-sn-glycerol 3-phosphate → CDP-1,2-dioctadec-11-enoylglycerol + Diphosphate  (cytosol)

57. Phosphatidylglycerol synthase (n-C18:1) (PGSA181), EC 2.7.8.5
   CDP-1,2-dioctadec-11-enoylglycerol + Glycerol 3-phosphate → CMP + H+ + Phosphatidylglycerophosphate (dioctadec-11-enoyl, n-C18:1)  (cytosol)

58. Phosphatidylglycerol phosphate phosphatase (n-C18:1) (PGPP181), EC 3.1.3.27
   H2O + Phosphatidylglycerophosphate (dioctadec-11-enoyl, n-C18:1) → Phosphatidylglycerol (dioctadec-11-enoyl, n-C18:1) + Phosphate  (cytosol)
   Genes: WP_069188211.1

59. Phosphatidate phosphatase (n-C18:1) (PAPA181)
   H2O + 1,2-dioctadec-11-enoyl-sn-glycerol 3-phosphate → 1,2-Diacyl-sn-glycerol (dioctadec-11-enoyl, n-C18:1) + Phosphate  (cytosol)
   Genes: WP_069188211.1

60. Diacylglycerol kinase (n-C18:1) (DAGK181)
   1,2-Diacyl-sn-glycerol (dioctadec-11-enoyl, n-C18:1) + ATP → ADP + H+ + 1,2-dioctadec-11-enoyl-sn-glycerol 3-phosphate  (cytosol)
   Genes: WP_017204690.1

61. Glycerol-3-phosphate dehydrogenase (NAD) (G3PD1), EC 1.1.1.94
   Glycerol 3-phosphate + NAD+ ⇌ Dihydroxyacetone phosphate + H+ + NADH  (cytosol)
   Genes: WP_017202197.1 or WP_017204482.1

62. Glycerol 3 phosphate dehydrogenase  menaquinone 7 (G3PD4)
   Glycerol 3-phosphate + Menaquinone 7 → Dihydroxyacetone phosphate + Menaquinol 7  (cytosol)
   Genes: WP_017201827.1

63. Lysophospholipase L2 (2-acylglycerophosphotidate, n-C14:1) (LPLIPAL2A141), EC 3.1.1.5
   2-tetradec-7-enoyl-sn-glycerol 3-phosphate + H2O → Glycerol 3-phosphate + 2 H+ + Tetradecenoate (n-C14:1)  (cytosol)

64. 2-acyl-glycerophospho-ethanolamine acyltransferase (n-C14:1) (2AGPEAT141)
   2-Acyl-sn-glycero-3-phosphoethanolamine (n-C14:1) + ATP + Tetradecenoate (n-C14:1) → AMP + Phosphatidylethanolamine (ditetradec-7-enoyl, n-C14:1) + Diphosphate  (cytosol)

65. Lysophospholipase L2 (2-acylglycerophosphoethanolamine, n-C16:1) (LPLIPAL2E161)
   2-Acyl-sn-glycero-3-phosphoethanolamine (n-C16:1) + H2O → Sn-Glycero-3-phosphoethanolamine + H+ + Hexadecenoate (n-C16:1)  (cytosol)

66. Glycerophosphodiester phosphodiesterase (Glycerophosphoethanolamine) (GPDDA2), EC 3.1.4.46
   Sn-Glycero-3-phosphoethanolamine + H2O → Ethanolamine + Glycerol 3-phosphate + H+  (cytosol)
   Genes: WP_017202100.1 or WP_026049905.1

67. Lysophospholipase L2 (2-acylglycerophosphoethanolamine, n-C18:0) (LPLIPAL2E180), EC 3.1.1.5
   2-Acyl-sn-glycero-3-phosphoethanolamine (n-C18:0) + H2O → Sn-Glycero-3-phosphoethanolamine + H+ + Octadecanoate (n-C18:0)  (cytosol)
   Genes: WP_083513084.1

68. Phosphatidylglycerol phosphate phosphatase (periplasm, n-C14:0) (PGPP120pp), EC 3.1.3.27
   H2O + Phosphatidylglycerophosphate (didodecanoyl, n-C12:0) → Phosphatidylglycerol (didodecanoyl, n-C12:0) + Phosphate  (periplasm)
   Genes: WP_069188211.1

69. Cardiolipin synthase (periplasmic, n-C12:0) (CLPNS120pp)
   2 Phosphatidylglycerol (didodecanoyl, n-C12:0) ⇌ Cardiolipin (tetradodecanoyl, n-C12:0) + Glycerol  (periplasm)
   Genes: WP_017204688.1

70. Cardiolipin hydrolase (periplasm, n-C12:0) (CLPNH120pp)
   Cardiolipin (tetradodecanoyl, n-C12:0) + H2O → H+ + 1,2-didodecanoyl-sn-glycerol 3-phosphate + Phosphatidylglycerol (didodecanoyl, n-C12:0)  (periplasm)

71. Phosphatidate phosphatase (periplasmic, n-C12:0) (PAPA120pp)
   H2O + 1,2-didodecanoyl-sn-glycerol 3-phosphate → 1,2-Diacyl-sn-glycerol (didodecanoyl, n-C12:0) + Phosphate  (periplasm)
   Genes: WP_069188211.1

72. Phospholipase A1 (phosphatidate, n-C12:0) (periplasm) (PLIPA1A120pp), EC 3.1.1.32
   H2O + 1,2-didodecanoyl-sn-glycerol 3-phosphate → 2-dodecanoyl-sn-glycerol 3-phosphate + Dodecanoate (n-C12:0)  (periplasm)

73. Cardiolipin synthase (periplasmic, n-C14:0) (CLPNS140pp)
   2 Phosphatidylglycerol (ditetradecanoyl, n-C14:0) ⇌ Cardiolipin (tetratetradecanoyl, n-C14:0) + Glycerol  (periplasm)
   Genes: WP_017204688.1

74. Cardiolipin hydrolase (periplasm, n-C14:0) (CLPNH140pp)
   Cardiolipin (tetratetradecanoyl, n-C14:0) + H2O → H+ + 1,2-ditetradecanoyl-sn-glycerol 3-phosphate + Phosphatidylglycerol (ditetradecanoyl, n-C14:0)  (periplasm)

75. Phosphatidate phosphatase (periplasmic, n-C14:0) (PAPA140pp)
   H2O + 1,2-ditetradecanoyl-sn-glycerol 3-phosphate → 1,2-Diacyl-sn-glycerol (ditetradecanoyl, n-C14:0) + Phosphate  (periplasm)
   Genes: WP_069188211.1

76. Cardiolipin synthase (periplasmic, n-C14:1) (CLPNS141pp)
   2 Phosphatidylglycerol (ditetradec-7-enoyl, n-C14:1) ⇌ Cardiolipin (tetratetradec-7-enoyl, n-C14:1) + Glycerol  (periplasm)
   Genes: WP_017204688.1

77. Cardiolipin hydrolase (periplasm, n-C14:1) (CLPNH141pp)
   Cardiolipin (tetratetradec-7-enoyl, n-C14:1) + H2O → H+ + 1,2-ditetradec-7-enoyl-sn-glycerol 3-phosphate + Phosphatidylglycerol (ditetradec-7-enoyl, n-C14:1)  (periplasm)

78. Phosphatidate phosphatase (periplasmic, n-C14:1) (PAPA141pp)
   H2O + 1,2-ditetradec-7-enoyl-sn-glycerol 3-phosphate → 1,2-Diacyl-sn-glycerol (ditetradec-7-enoyl, n-C14:1) + Phosphate  (periplasm)
   Genes: WP_069188211.1

79. Phospholipase A1 (phosphatidate, n-C14:1) (periplasm) (PLIPA1A141pp), EC 3.1.1.32
   H2O + 1,2-ditetradec-7-enoyl-sn-glycerol 3-phosphate → 2-tetradec-7-enoyl-sn-glycerol 3-phosphate + Tetradecenoate (n-C14:1)  (periplasm)

80. Cardiolipin synthase (periplasmic, n-C16:0) (CLPNS160pp)
   2 Phosphatidylglycerol (dihexadecanoyl, n-C16:0) ⇌ Cardiolipin (tetrahexadecanoyl, n-C16:0) + Glycerol  (periplasm)
   Genes: WP_017204688.1

81. Cardiolipin hydrolase (periplasm, n-C16:0) (CLPNH160pp)
   Cardiolipin (tetrahexadecanoyl, n-C16:0) + H2O → H+ + 1,2-dihexadecanoyl-sn-glycerol 3-phosphate + Phosphatidylglycerol (dihexadecanoyl, n-C16:0)  (periplasm)

82. Phosphatidate phosphatase (periplasmic, n-C16:0) (PAPA160pp), EC 3.1.3.4
   H2O + 1,2-dihexadecanoyl-sn-glycerol 3-phosphate → 1,2-Diacyl-sn-glycerol (dihexadecanoyl, n-C16:0) + Phosphate  (periplasm)
   Genes: WP_069188211.1

83. Cardiolipin synthase (periplasmic, n-C16:1) (CLPNS161pp)
   2 Phosphatidylglycerol (dihexadec-9-enoyl, n-C16:1) ⇌ Cardiolipin (tetrahexadec-9-enoyl, n-C16:1) + Glycerol  (periplasm)
   Genes: WP_017204688.1

84. Cardiolipin hydrolase (periplasm, n-C16:1) (CLPNH161pp)
   Cardiolipin (tetrahexadec-9-enoyl, n-C16:1) + H2O → H+ + 1,2-dihexadec-9-enoyl-sn-glycerol 3-phosphate + Phosphatidylglycerol (dihexadec-9-enoyl, n-C16:1)  (periplasm)

85. Phosphatidate phosphatase (periplasmic, n-C16:1) (PAPA161pp)
   H2O + 1,2-dihexadec-9-enoyl-sn-glycerol 3-phosphate → 1,2-Diacyl-sn-glycerol (dihexadec-9-enoyl, n-C16:1) + Phosphate  (periplasm)
   Genes: WP_069188211.1

86. Cardiolipin synthase (periplasmic, n-C18:0) (CLPNS180pp)
   2 Phosphatidylglycerol (dioctadecanoyl, n-C18:0) ⇌ Cardiolipin (tetraoctadecanoyl, n-C18:0) + Glycerol  (periplasm)
   Genes: WP_017204688.1

87. Cardiolipin hydrolase (periplasm, n-C18:0) (CLPNH180pp)
   Cardiolipin (tetraoctadecanoyl, n-C18:0) + H2O → H+ + 1,2-dioctadecanoyl-sn-glycerol 3-phosphate + Phosphatidylglycerol (dioctadecanoyl, n-C18:0)  (periplasm)

88. Phosphatidate phosphatase (periplasmic, n-C18:0) (PAPA180pp)
   H2O + 1,2-dioctadecanoyl-sn-glycerol 3-phosphate → 1,2-Diacyl-sn-glycerol (dioctadecanoyl, n-C18:0) + Phosphate  (periplasm)
   Genes: WP_069188211.1

89. Cardiolipin synthase (periplasmic, n-C18:1) (CLPNS181pp)
   2 Phosphatidylglycerol (dioctadec-11-enoyl, n-C18:1) ⇌ Cardiolipin (tetraoctadec-11-enoyl, n-C18:1) + Glycerol  (periplasm)
   Genes: WP_017204688.1

90. Cardiolipin hydrolase (periplasm, n-C18:1) (CLPNH181pp)
   Cardiolipin (tetraoctadec-11-enoyl, n-C18:1) + H2O → H+ + 1,2-dioctadec-11-enoyl-sn-glycerol 3-phosphate + Phosphatidylglycerol (dioctadec-11-enoyl, n-C18:1)  (periplasm)

91. Phosphatidate phosphatase (periplasmic, n-C18:1) (PAPA181pp)
   H2O + 1,2-dioctadec-11-enoyl-sn-glycerol 3-phosphate → 1,2-Diacyl-sn-glycerol (dioctadec-11-enoyl, n-C18:1) + Phosphate  (periplasm)
   Genes: WP_069188211.1

92. Phospholipase A2 (phosphatidate, n-C18:1) (periplasm) (PLIPA2A181pp)
   H2O + 1,2-dioctadec-11-enoyl-sn-glycerol 3-phosphate → 1-octadec-11-enoyl-sn-glycerol 3-phosphate + H+ + Octadecenoate (n-C18:1)  (periplasm)

93. Lysophospholipase L1 (2-acylglycerophosphotidate, n-C18:1) (periplasm) (LPLIPAL1A181pp)
   1-octadec-11-enoyl-sn-glycerol 3-phosphate + H2O → Glycerol 3-phosphate + H+ + Octadecenoate (n-C18:1)  (periplasm)

94. Phosphatidylglycerol phosphate phosphatase (periplasm, n-C14:0) (PGPP140pp)
   H2O + Phosphatidylglycerophosphate (ditetradecanoyl, n-C14:0) → Phosphatidylglycerol (ditetradecanoyl, n-C14:0) + Phosphate  (periplasm)
   Genes: WP_069188211.1

95. Phosphatidylglycerol phosphate phosphatase (periplasm, n-C14:1) (PGPP141pp)
   H2O + Phosphatidylglycerophosphate (ditetradec-7-enoyl, n-C14:1) → Phosphatidylglycerol (ditetradec-7-enoyl, n-C14:1) + Phosphate  (periplasm)
   Genes: WP_069188211.1

96. Phosphatidylglycerol phosphate phosphatase (periplasm, n-C16:0) (PGPP160pp), EC 3.1.3.27
   H2O + Phosphatidylglycerophosphate (dihexadecanoyl, n-C16:0) → Phosphatidylglycerol (dihexadecanoyl, n-C16:0) + Phosphate  (periplasm)
   Genes: WP_069188211.1

97. Phosphatidylglycerol phosphate phosphatase (periplasm, n-C16:1) (PGPP161pp), EC 3.1.3.27
   H2O + Phosphatidylglycerophosphate (dihexadec-9-enoyl, n-C16:1) → Phosphatidylglycerol (dihexadec-9-enoyl, n-C16:1) + Phosphate  (periplasm)
   Genes: WP_069188211.1

98. Phosphatidylglycerol phosphate phosphatase (periplasm, n-C18:0) (PGPP180pp), EC 3.1.3.27
   H2O + Phosphatidylglycerophosphate (dioctadecanoyl, n-C18:0) → Phosphatidylglycerol (dioctadecanoyl, n-C18:0) + Phosphate  (periplasm)
   Genes: WP_069188211.1

99. Phosphatidylglycerol phosphate phosphatase (periplasm, n-C18:1) (PGPP181pp), EC 3.1.3.27
   H2O + Phosphatidylglycerophosphate (dioctadec-11-enoyl, n-C18:1) → Phosphatidylglycerol (dioctadec-11-enoyl, n-C18:1) + Phosphate  (periplasm)
   Genes: WP_069188211.1

100. Phospholipase A1 (phosphatidylethanolamine, n-C12:0) (periplasm) (PLIPA1E120pp)
   H2O + Phosphatidylethanolamine (didodecanoyl, n-C12:0) → 2-Acyl-sn-glycero-3-phosphoethanolamine (n-C12:0) + Dodecanoate (n-C12:0) + H+  (periplasm)

101. Phospholipase A1 (phosphatidylethanolamine, n-C14:1) (periplasm) (PLIPA1E141pp)
   H2O + Phosphatidylethanolamine (ditetradec-7-enoyl, n-C14:1) → 2-Acyl-sn-glycero-3-phosphoethanolamine (n-C14:1) + H+ + Tetradecenoate (n-C14:1)  (periplasm)

102. Phospholipase A1 (phosphatidylethanolamine, n-C16:1) (periplasm) (PLIPA1E161pp)
   H2O + Phosphatidylethanolamine (dihexadec-9enoyl, n-C16:1) → 2-Acyl-sn-glycero-3-phosphoethanolamine (n-C16:1) + H+ + Hexadecenoate (n-C16:1)  (periplasm)

103. Phospholipase A1 (phosphatidylethanolamine, n-C18:0) (periplasm) (PLIPA1E180pp), EC 3.1.1.32
   H2O + Phosphatidylethanolamine (dioctadecanoyl, n-C18:0) → 2-Acyl-sn-glycero-3-phosphoethanolamine (n-C18:0) + H+ + Octadecanoate (n-C18:0)  (periplasm)

104. Phospholipase A1 (phosphatidylethanolamine, n-C18:1) (periplasm) (PLIPA1E181pp)
   H2O + Phosphatidylethanolamine (dioctadec-11-enoyl, n-C18:1) → 2-Acyl-sn-glycero-3-phosphoethanolamine (n-C18:1) + H+ + Octadecenoate (n-C18:1)  (periplasm)

105. Phospholipase A2 (phosphatidylethanolamine, n-C14:0) (periplasm) (PLIPA2E140pp)
   H2O + Phosphatidylethanolamine (ditetradecanoyl, n-C14:0) → 1-Acyl-sn-glycero-3-phosphoethanolamine (n-C14:0) + H+ + Tetradecanoate (n-C14:0)  (periplasm)

106. Lysophospholipase L1 (2-acylglycerophosphoethanolamine, n-C14:0) (periplasm) (LPLIPAL1E140pp)
   1-Acyl-sn-glycero-3-phosphoethanolamine (n-C14:0) + H2O → Sn-Glycero-3-phosphoethanolamine + H+ + Tetradecanoate (n-C14:0)  (periplasm)

107. Phospholipase A2 (phosphatidylethanolamine, n-C16:0) (periplasm) (PLIPA2E160pp)
   H2O + Phosphatidylethanolamine (dihexadecanoyl, n-C16:0) → 1-Acyl-sn-glycero-3-phosphoethanolamine (n-C16:0) + H+ + Hexadecanoate (n-C16:0)  (periplasm)

108. Lysophospholipase L1 (2-acylglycerophosphoethanolamine, n-C16:0) (periplasm) (LPLIPAL1E160pp)
   1-Acyl-sn-glycero-3-phosphoethanolamine (n-C16:0) + H2O → Sn-Glycero-3-phosphoethanolamine + H+ + Hexadecanoate (n-C16:0)  (periplasm)